One subsystem of Lelliottia_amnigena_S20_bc20_testmultiplegenomes (TheMEMOLab/SalmonMicrobialGenomeAtlas_SMGA), a genome-scale metabolic model of Lelliottia amnigena: 13 reactions and 21 genes.
The model file names no subsystems; reactions are grouped by the subsystem or pathway that their identifiers have in BiGG, VMH, KEGG or MetaCyc, so a group may be only a fragment of its pathway.

- D-Mannose 6-phosphate <-> D-Mannose 1-phosphate in the cytosol. D mannose 6 phosphate 1 6 phosphomutase (EC 5.4.2.8), encoded by Lelliottia_amnigena_S20_bc20__testmultiplegenomes.RAST.CDS.1523 or Lelliottia_amnigena_S20_bc20__testmultiplegenomes.RAST.CDS.1526 or Lelliottia_amnigena_S20_bc20__testmultiplegenomes.RAST.CDS.1524 or Lelliottia_amnigena_S20_bc20__testmultiplegenomes.RAST.CDS.1525.
- H2O + GDP-D-mannose <-> 2 H+ + GMP + D-Mannose 1-phosphate in the cytosol. GDP mannose mannophosphohydrolase (EC 3.6.1.-, 3.6.1.21), encoded by Lelliottia_amnigena_S20_bc20__testmultiplegenomes.RAST.CDS.970.
- GDP + D-Mannose 1-phosphate -> Phosphate + GDP-D-mannose in the cytosol. GDP D mannose 1 phosphate guanylyltransferase (EC 2.7.7.22), encoded by Lelliottia_amnigena_S20_bc20__testmultiplegenomes.RAST.CDS.1522 or Lelliottia_amnigena_S20_bc20__testmultiplegenomes.RAST.CDS.1520 or Lelliottia_amnigena_S20_bc20__testmultiplegenomes.RAST.CDS.1519 or Lelliottia_amnigena_S20_bc20__testmultiplegenomes.RAST.CDS.1521.
- GDP-D-mannose -> H2O + GDP-4-dehydro-6-deoxy-D-mannose in the cytosol. GDP mannose 4 6 hydro lyase GDP 4 dehydro 6 deoxy D mannose forming (EC 4.2.1.47), encoded by Lelliottia_amnigena_S20_bc20__testmultiplegenomes.RAST.CDS.1512 or Lelliottia_amnigena_S20_bc20__testmultiplegenomes.RAST.CDS.1513 or Lelliottia_amnigena_S20_bc20__testmultiplegenomes.RAST.CDS.1511.
- Nicotinamide adenine dinucleotide phosphate + GDP-L-fucose <-> H+ + Nicotinamide adenine dinucleotide phosphate - reduced + GDP-4-dehydro-6-deoxy-D-mannose in the cytosol. GDP L fucose NADP plus 4 oxidoreductase 3 5 epimerizing (EC 1.1.1.271), encoded by Lelliottia_amnigena_S20_bc20__testmultiplegenomes.RAST.CDS.1514.
- ATP + D-Fructose 1-phosphate -> H+ + ADP + D-Fructose 1,6-bisphosphate in the cytosol. ATP D fructose 1 phosphate 6 phosphotransferase (EC 2.7.1.56), encoded by Lelliottia_amnigena_S20_bc20__testmultiplegenomes.RAST.CDS.1294 or Lelliottia_amnigena_S20_bc20__testmultiplegenomes.RAST.CDS.1293.
- L-Rhamnose <-> L-Rhamnulose in the cytosol. L Rhamnose ketol isomerase (EC 5.3.1.14), encoded by Lelliottia_amnigena_S20_bc20__testmultiplegenomes.RAST.CDS.4154.
- ATP + L-Rhamnulose -> H+ + ADP + L-Rhamnulose 1-phosphate in the cytosol. ATP L rhamnulose 1 phosphotransferase (EC 2.7.1.5), encoded by Lelliottia_amnigena_S20_bc20__testmultiplegenomes.RAST.CDS.4153.
- L-Rhamnulose 1-phosphate <-> Dihydroxyacetone phosphate + L-Lactaldehyde in the cytosol. L Rhamnulose 1 phosphate lactaldehyde lyase (EC 4.1.2.19), encoded by Lelliottia_amnigena_S20_bc20__testmultiplegenomes.RAST.CDS.4155.
- D-Fructose 1-phosphate <-> Dihydroxyacetone phosphate + D-Glyceraldehyde in the cytosol. D Fructose 1 phosphate D glyceraldehyde 3 phosphate lyase (EC 4.1.2.13), encoded by Lelliottia_amnigena_S20_bc20__testmultiplegenomes.RAST.CDS.2869.
- beta-L-Rhamnose <-> L-Rhamnulose in the cytosol. L Rhamnose ketol isomerase (EC 5.3.1.14), encoded by Lelliottia_amnigena_S20_bc20__testmultiplegenomes.RAST.CDS.4154.
- alpha-L-Rhamnose <-> L-Rhamnulose in the cytosol. L Rhamnose ketol isomerase (EC 5.3.1.14), encoded by Lelliottia_amnigena_S20_bc20__testmultiplegenomes.RAST.CDS.4154.
- L Sorbose + nprsphis <-> srbL1p + phis in the cytosol. Protein Npai phosphohistidine sugar Npai phosphotransferase (EC 2.7.1.69), encoded by Lelliottia_amnigena_S20_bc20__testmultiplegenomes.RAST.CDS.2054 or Lelliottia_amnigena_S20_bc20__testmultiplegenomes.RAST.CDS.2055.

Subsystem: Fructose and mannose metabolism